A KEGG organism pathway
Organism: Chlorobaculum tepidum (Prokaryotes > Bacteria > Chlorobiota > Chlorobaculum)
The steps and any description are KEGG's general ones. This genome's genes are matched to them by orthology.

[Genes]
- mfd (CT0653): transcription-repair coupling factor [K03723; EC 5.6.2.4]
- uvrA1 (CT1689): excinuclease ABC subunit A [K03701]
- uvrA2 (CT0527): excinuclease ABC subunit A [K03701]
- uvrB (CT1546): excinuclease ABC subunit B [K03702]
- uvrC (CT1807): excinuclease ABC subunit C [K03703]
- uvrD (CT0343): DNA helicase II [K03657; EC 5.6.2.4]
- polA (CT1667): DNA polymerase I [K02335; EC 2.7.7.7]
- lig (CT0457): NAD-dependent DNA ligase [K01972; EC 6.5.1.2]

This pathway is Nucleotide excision repair - Chlorobaculum tepidum.
KEGG pathway cte03420
Class: Genetic Information Processing > Replication and repair
